# RNA biosynthesis > RNA polymerase III-dependent transcription > TFIIIb transcription factor complex

Organism: Arabidopsis thaliana
Source: MapMan bin assignment (PLAZA 5.0)

RNA biosynthesis > RNA polymerase III-dependent transcription > TFIIIb transcription factor complex > component BRF1 (3):
- MEE65 (Cyclin/Brf1-like TBP-binding protein)
- AT2G45100 (Cyclin/Brf1-like TBP-binding protein)
- AT3G09360 (Cyclin/Brf1-like TBP-binding protein)

RNA biosynthesis > RNA polymerase III-dependent transcription > TFIIIb transcription factor complex > component BDP1 (1):
- AT4G39160 (Homeodomain-like superfamily protein)

Identifier: 15.4.3
Parent bin: RNA biosynthesis > RNA polymerase III-dependent transcription
Child terms with annotated genes: RNA biosynthesis > RNA polymerase III-dependent transcription > TFIIIb transcription factor complex > component BRF1 (3); RNA biosynthesis > RNA polymerase III-dependent transcription > TFIIIb transcription factor complex > component BDP1 (1)
